Menaquinone biosynthesis in Hyphomicrobium nitrativorans NL23

Class: Quinol/quinone metabolism. Proteins placed by automatic annotation (unreviewed entries).

Sub-pathway: menaquinol from 1,4-dihydroxy-2-naphthoate
Step 2 of 2: demethylmenaquinone methyltransferase (EC 2.1.1.163); 2-methoxy-6-polyprenyl-1,4-benzoquinol methylase (EC 2.1.1.201). Genes: ubiE (W911_07495, V5SE70)
  a 2-demethylmenaquinol + S-adenosyl-L-methionine = a menaquinol + S-adenosyl-L-homocysteine + H(+) [RHEA:42640]
  a 2-methoxy-6-(all-trans-polyprenyl)benzene-1,4-diol + S-adenosyl-L-methionine = a 5-methoxy-2-methyl-3-(all-trans-polyprenyl)benzene-1,4-diol + S-adenosyl-L-homocysteine + H(+) [RHEA:28286]
